Biotin biosynthesis in Aspergillus tanneri

Class: Cofactor biosynthesis. Proteins placed by automatic annotation (unreviewed entries).

Other members. Genes: EYZ11_007105 (A0A4S3JE31), EYZ11_000885 (A0A4S3JVY4)
